Gut microbiome atlas model msp_0927: genome-scale metabolic model of unclassified Erysipelatoclostridium (metagenomic species pangenome msp_0927)
An automatically built model of a metagenomic species pangenome from the Human Gut Microbiome Atlas. It has no gene rules.

The model has 1356 reactions, 1438 metabolites and 0 genes. Metabolites by compartment: cytosol 1287, boundary 150, extracellularC 1.
The model file names no subsystems; reactions are grouped by the subsystem or pathway that their identifiers have in BiGG, VMH, KEGG or MetaCyc, so a group may be only a fragment of its pathway.

Subsystems (reactions, genes):
- Reactions with no subsystem: 364, 0
- Transport: 161, 0
- Exchange and demand reactions: 142, 0
- Purine metabolism: 38, 0
- Pyrimidine metabolism: 38, 0
- Cysteine and methionine metabolism: 22, 0
- Arginine and proline metabolism: 19, 0
- Metabolism of xenobiotics by cytochrome P450: 19, 0
- Glycine, serine and threonine metabolism: 18, 0
- Porphyrin and chlorophyll metabolism: 16, 0
- Fatty acid biosynthesis: 16, 0
- Primary bile acid biosynthesis: 16, 0
- Biosynthesis of 12-, 14- and 16-membered macrolides: 16, 0
- Glycolysis / Gluconeogenesis: 15, 0
- Phenylalanine, tyrosine and tryptophan biosynthesis: 15, 0
- Nicotinate and nicotinamide metabolism: 14, 0
- Alanine, aspartate and glutamate metabolism: 14, 0
- Galactose metabolism: 14, 0
- Steroid hormone biosynthesis: 14, 0
- Amino sugar and nucleotide sugar metabolism: 13, 0
- Terpenoid backbone biosynthesis: 13, 0
- Thiamine metabolism: 12, 0
- Glycerophospholipid metabolism: 12, 0
- One carbon pool by folate: 12, 0
- Pentose phosphate pathway: 12, 0
- Starch and sucrose metabolism: 11, 0
- Lysine biosynthesis: 11, 0
- Aminoacyl-tRNA biosynthesis: 11, 0
- Biosynthesis of unsaturated fatty acids: 11, 0
- Ubiquinone and other terpenoid-quinone biosynthesis: 10, 0
- Butanoate metabolism: 10, 0
- Glyoxylate and dicarboxylate metabolism: 9, 0
- Histidine metabolism: 8, 0
- Tryptophan metabolism: 8, 0
- Glycerolipid metabolism: 8, 0
- Peptidoglycan biosynthesis: 8, 0
- Pantothenate and CoA biosynthesis: 7, 0
- Riboflavin metabolism: 7, 0
- Phenylalanine metabolism: 7, 0
- Pentose and glucuronate interconversions: 7, 0
- Vitamin B6 metabolism: 6, 0
- Pyruvate metabolism: 6, 0
- Citrate cycle (TCA cycle): 6, 0
- Chloroalkane and chloroalkene degradation: 6, 0
- Nitrogen metabolism: 5, 0
- Streptomycin biosynthesis: 5, 0
- Glutathione metabolism: 5, 0
- Benzoate degradation: 5, 0
- Cyanoamino acid metabolism: 5, 0
- Selenocompound metabolism: 5, 0
- Drug metabolism - other enzymes: 5, 0
- Methane metabolism: 4, 0
- D-Glutamine and D-glutamate metabolism: 4, 0
- Tyrosine metabolism: 4, 0
- Fructose and mannose metabolism: 4, 0
- Propanoate metabolism: 4, 0
- Retinol metabolism: 4, 0
- Ascorbate and aldarate metabolism: 4, 0
- Drug metabolism - cytochrome P450: 4, 0
- D-Alanine metabolism: 3, 0
- Synthesis and degradation of ketone bodies: 3, 0
- Valine, leucine and isoleucine degradation: 3, 0
- Inositol phosphate metabolism: 3, 0
- Sphingolipid metabolism: 3, 0
- alpha-Linolenic acid metabolism: 3, 0
- Nitrotoluene degradation: 3, 0
- Taurine and hypotaurine metabolism: 2, 0
- Sulfur metabolism: 2, 0
- Carbon fixation in photosynthetic organisms: 2, 0
- Biotin metabolism: 2, 0
- Valine, leucine and isoleucine biosynthesis: 2, 0
- L-idonate degradation: 2, 0
- Lipopolysaccharide biosynthesis: 2, 0
- Phenylpropanoid biosynthesis: 2, 0
- Styrene degradation: 2, 0
- Aminobenzoate degradation: 2, 0
- Butirosin and neomycin biosynthesis: 2, 0
- Biosynthesis of vancomycin group antibiotics: 2, 0
- Naphthalene degradation: 2, 0
- Fatty Acid Degradation: 2, 0
- (aminomethyl)phosphonate degradation: 1, 0
- pyruvate fermentation to acetate and lactate I: 1, 0
- superoxide radicals degradation: 1, 0
- glucose and glucose-1-phosphate degradation: 1, 0
- beta-Alanine metabolism: 1, 0
- glycerol degradation V: 1, 0
- Fatty acid elongation: 1, 0
- superpathway of (Kdo)2-lipid A biosynthesis: 1, 0
- succinoglycan biosynthesis: 1, 0
- sedoheptulose bisphosphate bypass: 1, 0
- L-lysine biosynthesis I: 1, 0
- C5-Branched dibasic acid metabolism: 1, 0
- phenylmercury acetate degradation: 1, 0
- methylglyoxal degradation VI: 1, 0
- Lysine degradation: 1, 0
- Folate biosynthesis: 1, 0
- lactose degradation II: 1, 0
- acetyl-CoA fermentation to butanoate II: 1, 0
- Limonene and pinene degradation: 1, 0
- Biosynthesis of ansamycins: 1, 0
- Bisphenol degradation: 1, 0
- oxalate degradation II: 1, 0
- N-Glycan biosynthesis: 1, 0
- Ether lipid metabolism: 1, 0
- Glycosphingolipid biosynthesis - ganglio series: 1, 0
- Carotenoid biosynthesis: 1, 0
- UREA CYCLE: 1, 0
- vancomycin resistance I: 1, 0
- Tropane, piperidine and pyridine alkaloid biosynthesis: 1, 0
- enterobacterial common antigen biosynthesis: 1, 0
- superpathway of cytosolic glycolysis (plants), pyruvate dehydrogenase and TCA cycle: 1, 0
- superpathway of fatty acid biosynthesis II (plant): 1, 0
- spermine and spermidine degradation I: 1, 0
- superpathway of phospholipid biosynthesis I (bacteria): 1, 0
- Fluorobenzoate degradation: 1, 0
- ketogluconate metabolism: 1, 0
- ATP biosynthesis: 1, 0
- L-leucine degradation I: 1, 0

Biomass reaction Biomass_Bacteria: 54.613 H2O + 59.98 ATP + 0.001787 NAD + 4.5e-05 NADH + 0.000335 NADPH + 0.000112 NADP + 0.000168 CoA + 0.01128 NH3 + 0.000223 FAD + 0.000223 Pyridoxal phosphate + 0.000223 S-Adenosyl-L-methionine + 0.000279 Acetyl-CoA + 0.2557 L-Glutamate + 0.000223 Heme + 0.003008 Mn2+ + 0.5953 Glycine + 0.003008 Zn2+ + 0.4991 L-Alanine + 0.2091 GTP + 0.3334 L-Lysine + 0.2342 L-Aspartate + 0.000223 GSH + 0.00376 Sulfate + 0.2874 L-Arginine + 0.1298 CTP + 0.2557 L-Glutamine + 0.2097 L-Serine + 0.000223 TPP + 0.003008 Cu2+ + 0.1493 L-Methionine + 0.1401 UTP + 0.004512 Ca2+ + 0.05523 L-Tryptophan + 0.18 L-Phenylalanine + 0.134 L-Tyrosine + 3.1e-05 Malonyl-CoA + 9.8e-05 Succinyl-CoA + 0.08899 L-Cysteine + 0.000223 Tetrahydrofolate + 0.004512 Cl- + 0.4378 L-Leucine + 0.02481 dATP + 0.03327 Putrescine + 0.0921 L-Histidine + 0.000223 5-10-Methylenetetrahydrofolate + 0.2148 L-Proline + 0.2342 L-Asparagine + 0.003008 Co2+ + 0.4119 L-Valine + 0.2465 L-Threonine + 0.000223 10-Formyltetrahydrofolate + 0.000223 Chorismate + 0.000223 Riboflavin + 0.02561 dGTP + 0.007519 Mg + 0.006744 Spermidine + 0.2823 L-Isoleucine + 0.000223 5-Methyltetrahydrofolate + 0.02561 dCTP + 0.02481 TTP + 0.000223 Siroheme + 5.5e-05 Bactoprenyl diphosphate + 0.006767 Fe2+ + 0.006767 fe3 + 0.001345 two linked disacharide tripeptide murein units (uncrosslinked, middle of chain) + 0.000605 two disacharide linked murein units, tripeptide crosslinked tetrapeptide (A2pm->D-ala) (middle of chain) + 0.005381 two linked disacharide tetrapeptide murein units (uncrosslinked, middle of chain) + 0.005448 two disacharide linked murein units, tetrapeptide corsslinked tetrapeptide (A2pm->D-ala) (middle of chain) + 0.000673 three disacharide linked murein units (tetrapeptide crosslinked tetrapeptide (A2pm->D-ala) & tetrapeptide corsslinked tetrapeptide (A2pm->D-ala)) (middle of chain) => 59.81 ADP + 58.8062 Phosphate + 0.7498 PPi + 59.81 H+ + Biomass